Path2Models BMID000000141690: Aflatoxin biosynthesis
Organism: Photorhabdus luminescens subsp. laumondii (strain TT01)
1 reaction and 5 genes.
The model assigns no subsystems; reactions are grouped by the KEGG pathway of their KEGG reaction, so a group may be only a fragment of its pathway. Arrows are two-way because the pipeline did not curate directions.

1. Acetyl-CoA:carbon-dioxide ligase (ADP-forming) (MNXR358_i), EC 6.4.1.2
   H(+) + malonyl-CoA(5-) + ADP + phosphate <=> acetyl-CoA(4-) + ATP + bicarbonate  (intracellular)
   Genes: plu0688 or plu3171 or plu4074 or plu4075 or plu4306

Genes: plu0688, plu3171, plu4074, plu4075, plu4306